Organism: Daphnia pulex. Proteins placed by automatic annotation (unreviewed entries).

Member: very-long-chain (3R)-3-hydroxyacyl-CoA dehydratase (EC 4.2.1.134). Genes: DAPPUDRAFT_305850 (E9GT33), DAPPUDRAFT_219048 (E9HPF0)
  a very-long-chain (3R)-3-hydroxyacyl-CoA = a very-long-chain (2E)-enoyl-CoA + H2O [RHEA:45812]
Other members. Genes: DAPPUDRAFT_302033 (E9HLQ8)

Pathway: fatty acid biosynthesis (lipid metabolism) in Daphnia pulex.
